L-phenylalanine biosynthesis in Pannonibacter phragmitetus

Class: Amino-acid biosynthesis. Proteins placed by automatic annotation (unreviewed entries).

Sub-pathway: phenylpyruvate from prephenate
Step 1 of 1: prephenate dehydratase (EC 4.2.1.51). Genes: APZ00_05285 (A0A0U3PR49)
  prephenate + H(+) = 3-phenylpyruvate + CO2 + H2O [RHEA:21648]
